Organism: Paragemmobacter straminiformis. Proteins placed by automatic annotation (unreviewed entries).

Member: 4-hydroxybenzoate polyprenyltransferase (EC 2.5.1.39). Genes: ubiA (H7F16_01635, A0A842I3C3)
  all-trans-octaprenyl diphosphate + 4-hydroxybenzoate = 4-hydroxy-3-(all-trans-octaprenyl)benzoate + diphosphate [RHEA:27782]
Member: 2-methoxy-6-polyprenyl-1,4-benzoquinol methylase (EC 2.1.1.201); demethylmenaquinone methyltransferase (EC 2.1.1.163). Genes: ubiE (H7F16_11315, A0A842I902)
  a 2-methoxy-6-(all-trans-polyprenyl)benzene-1,4-diol + S-adenosyl-L-methionine = a 5-methoxy-2-methyl-3-(all-trans-polyprenyl)benzene-1,4-diol + S-adenosyl-L-homocysteine + H(+) [RHEA:28286]
  a 2-demethylmenaquinol + S-adenosyl-L-methionine = a menaquinol + S-adenosyl-L-homocysteine + H(+) [RHEA:42640]
Member: 3-demethylubiquinol 3-O-methyltransferase (EC 2.1.1.64); 2-polyprenyl-6-hydroxyphenol methylase (EC 2.1.1.222). Genes: ubiG (H7F16_11855, A0A842I7Z8)
  a 3-demethylubiquinol + S-adenosyl-L-methionine = a ubiquinol + S-adenosyl-L-homocysteine + H(+) [RHEA:44380]
  a 3-(all-trans-polyprenyl)benzene-1,2-diol + S-adenosyl-L-methionine = a 2-methoxy-6-(all-trans-polyprenyl)phenol + S-adenosyl-L-homocysteine + H(+) [RHEA:31411]
Other members. Genes: H7F16_10605 (A0A842I8I6), ubiB (H7F16_11310, A0A842I8X8), H7F16_19300 (A0A842IF76)

Pathway: ubiquinone biosynthesis (cofactor biosynthesis) in Paragemmobacter straminiformis.
